Organism: Neoaquamicrobium microcysteis. Proteins placed by automatic annotation (unreviewed entries).

Sub-pathway: L-leucine from 3-methyl-2-oxobutanoate
Step 1 of 4: 2-isopropylmalate synthase (EC 2.3.3.13). Genes: leuA (FY036_18950, A0A5D4GTT1)
  3-methyl-2-oxobutanoate + acetyl-CoA + H2O = (2S)-2-isopropylmalate + CoA + H(+) [RHEA:21524]
Step 2 of 4: 3-isopropylmalate dehydratase (EC 4.2.1.33). Genes: leuD (FY036_13975, A0A5D4GRJ9), leuC (FY036_14080, A0A5D4GSU4)
  (2R,3S)-3-isopropylmalate = (2S)-2-isopropylmalate [RHEA:32287]
Step 3 of 4: 3-isopropylmalate dehydrogenase (EC 1.1.1.85). Genes: leuB (FY036_13995, A0A5D4GXV9)
  (2R,3S)-3-isopropylmalate + NAD(+) = 4-methyl-2-oxopentanoate + CO2 + NADH [RHEA:32271]
Step 4 of 4: branched-chain-amino-acid transaminase (EC 2.6.1.42). Genes: ilvE (FY036_17215, A0A5D4GRU3)
  L-leucine + 2-oxoglutarate = 4-methyl-2-oxopentanoate + L-glutamate [RHEA:18321]
  L-valine + 2-oxoglutarate = 3-methyl-2-oxobutanoate + L-glutamate [RHEA:24813]
  L-isoleucine + 2-oxoglutarate = (S)-3-methyl-2-oxopentanoate + L-glutamate [RHEA:24801]

Pathway: L-leucine biosynthesis (amino-acid biosynthesis) in Neoaquamicrobium microcysteis.
